LPS core biosynthesis in Aureimonas jatrophae

Class: Bacterial outer membrane biogenesis. Proteins placed by automatic annotation (unreviewed entries).

Member: lipid IVA 3-deoxy-D-manno-octulosonic acid transferase (EC 2.4.99.12). Genes: SAMN05192530_101873 (A0A1H0DMV8)
  lipid IVA (E. coli) + CMP-3-deoxy-beta-D-manno-octulosonate = alpha-Kdo-(2->6)-lipid IVA (E. coli) + CMP + H(+) [RHEA:28066]
